RNA processing > RNA modification > tRNA methylation > TRM9-TRM112 tRNA uridine-methyltransferase complex
Musa acuminata, MapMan bin assignment (PLAZA 5.0)

Identifier: 16.5.7.4
Parent bin: RNA processing > RNA modification > tRNA methylation
Child terms with annotated genes: RNA processing > RNA modification > tRNA methylation > TRM9-TRM112 tRNA uridine-methyltransferase complex > component TRM9 (1); RNA processing > RNA modification > tRNA methylation > TRM9-TRM112 tRNA uridine-methyltransferase complex > component TRM112 (3)

RNA processing > RNA modification > tRNA methylation > TRM9-TRM112 tRNA uridine-methyltransferase complex > component TRM9 (1):
Ma08_g25610

RNA processing > RNA modification > tRNA methylation > TRM9-TRM112 tRNA uridine-methyltransferase complex > component TRM112 (3):
Ma07_g16060, Ma07_g16070, Ma10_g19110
